Organism: Pan paniscus
Source: Rat Genome Database Pathway Ontology annotations
Evidence codes: ISO sequence orthology

Genes annotated directly: ISO from SMPDB (34):
ATP1B2, GRIN1, SCN1B, ADRA1A, SLC6A2, ATP1B3, GRIN2A, CYP2B6, DRD1, FMO3, PCSK2, CACNB1, ATP1A3, ATP1A1, KCND2, FXYD2, OPRM1, ATP1A4, ATP1A2, SCN10A, KCNIP2, SLC6A4, CACNA2D2, HTR1A, CHRNB2,
CACNA1A, POMC, AOX1, GRIN3A, CHRNA3, CHRNA4, ATP1B1, ATP1B4, SLC6A3

Pathway: nicotine pharmacodynamics pathway
The pathway of nicotine-target interaction and of the biochemical or physiological responses to drug. Nicotine is an agonist of the nicotinic acetylcholine receptors and exerts stimulatory roles. It is also responsible for tobacco dependence.  Prolonged exposure and high levels of nicotine can have toxic effects. Genetic variations can cause differences in the response of the organism to the drug.
Identifier: PW:0001450
Parent terms: is a nicotine drug pathway
